TRNA-queuosine biosynthesis in Paraburkholderia caballeronis

Class: tRNA modification. Proteins placed by automatic annotation (unreviewed entries).

Member: preQ1 synthase (EC 1.7.1.13). Genes: queF (SAMN05192542_107224, A0A1H7Q0H9)
  7-aminomethyl-7-carbaguanine + 2 NADP(+) = 7-cyano-7-carbaguanine + 2 NADPH + 3 H(+) [RHEA:13409]
Member: tRNA-guanosine(34) preQ1 transglycosylase (EC 2.4.2.29). Genes: tgt (SAMN05192542_102594, A0A1H7I9B5)
  7-aminomethyl-7-carbaguanine + guanosine(34) in tRNA = 7-aminomethyl-7-carbaguanosine(34) in tRNA + guanine [RHEA:24104]
Member: S-adenosylmethionine:tRNA ribosyltransferase-isomerase (EC 2.4.99.17). Genes: queA (SAMN05192542_102595, A0A1H7I778)
  7-aminomethyl-7-carbaguanosine(34) in tRNA + S-adenosyl-L-methionine = epoxyqueuosine(34) in tRNA + adenine + L-methionine + 2 H(+) [RHEA:32155]
Member: epoxyqueuosine reductase (EC 1.17.99.6). Genes: queG (SAMN05192542_10937, A0A1H7R0B5)
  epoxyqueuosine(34) in tRNA + AH2 = queuosine(34) in tRNA + A + H2O [RHEA:32159]
